L-isoleucine biosynthesis in Haloglomus irregulare

Class: Amino-acid biosynthesis. Proteins placed by automatic annotation (unreviewed entries).

Sub-pathway: L-isoleucine from 2-oxobutanoate
Step 1 of 4: acetolactate synthase (EC 2.2.1.6). Genes: ilvB (DP107_02555, A0A554NFX2)
  2 pyruvate + H(+) = (2S)-2-acetolactate + CO2 [RHEA:25249]
Step 2 of 4: ketol-acid reductoisomerase (NADP(+)) (EC 1.1.1.86); ketol-acid reductoisomerase [NAD(P)(+)] (EC 1.1.1.383); ketol-acid reductoisomerase (NAD(+)) (EC 1.1.1.382). Genes: ilvC (DP107_02545, A0A554NFA0)
  (2R)-2,3-dihydroxy-3-methylbutanoate + NADP(+) = (2S)-2-acetolactate + NADPH + H(+) [RHEA:22068]
  (2R,3R)-2,3-dihydroxy-3-methylpentanoate + NADP(+) = (S)-2-ethyl-2-hydroxy-3-oxobutanoate + NADPH + H(+) [RHEA:13493]
  (2R)-2,3-dihydroxy-3-methylbutanoate + NAD(+) = (2S)-2-acetolactate + NADH + H(+) [RHEA:30627]
Step 3 of 4: dihydroxy-acid dehydratase (EC 4.2.1.9). Genes: ilvD (DP107_02105, A0A554NG74)
  (2R)-2,3-dihydroxy-3-methylbutanoate = 3-methyl-2-oxobutanoate + H2O [RHEA:24809]
  (2R,3R)-2,3-dihydroxy-3-methylpentanoate = (S)-3-methyl-2-oxopentanoate + H2O [RHEA:27694]
Step 4 of 4: branched-chain-amino-acid transaminase (EC 2.6.1.42). Genes: ilvE (DP107_00895, A0A554NFI5)
  L-leucine + 2-oxoglutarate = 4-methyl-2-oxopentanoate + L-glutamate [RHEA:18321]
  L-isoleucine + 2-oxoglutarate = (S)-3-methyl-2-oxopentanoate + L-glutamate [RHEA:24801]
  L-valine + 2-oxoglutarate = 3-methyl-2-oxobutanoate + L-glutamate [RHEA:24813]
